Ribosome 50S subunit in Pleionea HL-JVS1

Genome GCF_031198435.1 (Gammaproteobacteria); 33 of 33 orthologous groups present.

- RplA, Ribosomal protein L1 (COG0081): Q9312_RS09335 (WP_309204348.1, 234 aa)
- RplB, Ribosomal protein L2 (COG0090): Q9312_RS09190 (WP_309204314.1, 275 aa)
- RplC, Ribosomal protein L3 (COG0087): Q9312_RS09205 (WP_309204320.1, 211 aa)
- RplD, Ribosomal protein L4 (COG0088): Q9312_RS09200 (WP_309204318.1, 205 aa)
- RplE, Ribosomal protein L5 (COG0094): Q9312_RS09145 (WP_309204305.1, 179 aa)
- RplF, Ribosomal protein L6P/L9E (COG0097): Q9312_RS09130 (WP_309204302.1, 177 aa)
- RplI, Ribosomal protein L9 (COG0359): Q9312_RS07330 (WP_309203939.1, 150 aa)
- RplJ, Ribosomal protein L10 (COG0244): Q9312_RS09330 (WP_309204347.1, 175 aa)
- RplK, Ribosomal protein L11 (COG0080): Q9312_RS09340 (WP_309204349.1, 142 aa)
- RplL, Ribosomal protein L7/L12 (COG0222): Q9312_RS09325 (WP_309204346.1, 125 aa)
- RplM, Ribosomal protein L13 (COG0102): Q9312_RS07210 (WP_309203915.1, 142 aa)
- RplN, Ribosomal protein L14 (COG0093): Q9312_RS09155 (WP_309204307.1, 122 aa)
- RplO, Ribosomal protein L15 (COG0200): Q9312_RS09110 (WP_309204299.1, 145 aa)
- RplP, Ribosomal protein L16/L10AE (COG0197): Q9312_RS09170 (WP_309204310.1, 137 aa)
- RplQ, Ribosomal protein L17 (COG0203): Q9312_RS09075 (WP_309204292.1, 135 aa)
- RplR, Ribosomal protein L18 (COG0256): Q9312_RS09125 (WP_309204301.1, 117 aa)
- RplS, Ribosomal protein L19 (COG0335): Q9312_RS06775 (WP_309203829.1, 117 aa)
- RplT, Ribosomal protein L20 (COG0292): Q9312_RS19040 (WP_309202445.1, 119 aa)
- RplU, Ribosomal protein L21 (COG0261): Q9312_RS01225 (WP_309202701.1, 103 aa)
- RplV, Ribosomal protein L22 (COG0091): Q9312_RS09180 (WP_309204312.1, 110 aa)
- RplW, Ribosomal protein L23 (COG0089): Q9312_RS09195 (WP_309204316.1, 97 aa)
- RplX, Ribosomal protein L24 (COG0198): Q9312_RS09150 (WP_309204306.1, 106 aa)
- RplY, Ribosomal protein L25 (general stress protein Ctc) (COG1825): Q9312_RS17815 (WP_309202207.1, 207 aa)
- RpmA, Ribosomal protein L27 (COG0211): Q9312_RS01230 (WP_309202702.1, 85 aa)
- RpmB, Ribosomal protein L28 (COG0227): Q9312_RS14730 (WP_309201619.1, 78 aa)
- RpmC, Ribosomal protein L29 (COG0255): Q9312_RS09165 (WP_309204309.1, 63 aa)
- RpmD, Ribosomal protein L30/L7E (COG1841): Q9312_RS09115 (WP_309204300.1, 60 aa)
- RpmE, Ribosomal protein L31 (COG0254): Q9312_RS14610 (WP_309201595.1, 71 aa)
- RpmF, Ribosomal protein L32 (COG0333): Q9312_RS02040 (WP_309202859.1, 54 aa)
- RpmG, Ribosomal protein L33 (COG0267): Q9312_RS14725 (WP_309201618.1, 56 aa)
- RpmH, Ribosomal protein L34 (COG0230): Q9312_RS12470 (WP_109764645.1, 44 aa)
- RpmI, Ribosomal protein L35 (COG0291): Q9312_RS19035 (WP_309202444.1, 65 aa)
- RpmJ, Ribosomal protein L36 (COG0257): Q9312_RS09100 (WP_253040425.1, 37 aa)
